16bestgem Saccharina japonica: ultra-long-chain fatty acid biosynthesis
Organism: Saccharina japonica
20 reactions and 13 genes.

1. RXN-20332
   malonyl-CoA + cerotoyl-CoA + H+ -> 3-oxooctacosanoyl-CoA + CO2 + CoA  (cytosol)
   Genes: (SJ11672) or (SJ00613) or (SJ09858) or (SJ05624) or (SJ06616) or (SJ19629)

2. RXN-20333
   3-oxooctacosanoyl-CoA + NADPH + H+ -> (3R)-3-hydroxyoctacosanoyl-CoA + NADP+  (cytosol)
   Genes: (SJ08397) or (SJ06969)

3. RXN-20334
   (3R)-3-hydroxyoctacosanoyl-CoA -> trans-octacos-2-enoyl-CoA + H2O  (cytosol)
   Genes: (SJ00783) or (SJ06882) or (SJ05818)

4. RXN-20335
   trans-octacos-2-enoyl-CoA + NADPH + H+ -> octacosanoyl-CoA + NADP+  (cytosol)
   Genes: (SJ14174) or (SJ01884)

5. RXN-20336
   malonyl-CoA + octacosanoyl-CoA + H+ -> 3-oxotriacontanoyl-CoA + CO2 + CoA  (cytosol)
   Genes: (SJ11672) or (SJ00613) or (SJ09858) or (SJ05624) or (SJ06616) or (SJ19629)

6. RXN-20337
   3-oxotriacontanoyl-CoA + NADPH + H+ -> (3R)-3-hydroxytriacontanoyl-CoA + NADP+  (cytosol)
   Genes: (SJ08397) or (SJ06969)

7. RXN-20338
   (3R)-3-hydroxytriacontanoyl-CoA -> trans-triaconta-2-enoyl-CoA + H2O  (cytosol)
   Genes: (SJ05818) or (SJ06882) or (SJ00783)

8. RXN-20339
   trans-triaconta-2-enoyl-CoA + NADPH + H+ -> triacontanoyl-CoA + NADP+  (cytosol)
   Genes: (SJ14174) or (SJ01884)

9. RXN-20340
   malonyl-CoA + triacontanoyl-CoA + H+ -> 3-oxodotriacontanoyl-CoA + CO2 + CoA  (cytosol)
   Genes: (SJ11672) or (SJ06616) or (SJ09858) or (SJ05624) or (SJ00613) or (SJ19629)

10. RXN-20341
   NADPH + H+ + 3-oxodotriacontanoyl-CoA -> (3R)-3-hydroxydotriacontanoyl-CoA + NADP+  (cytosol)
   Genes: (SJ06969) or (SJ08397)

11. RXN-20342
   (3R)-3-hydroxydotriacontanoyl-CoA -> trans-dotriaconta-2-enoyl-CoA + H2O  (cytosol)
   Genes: (SJ00783) or (SJ06882) or (SJ05818)

12. RXN-20343
   trans-dotriaconta-2-enoyl-CoA + NADPH + H+ -> dotriacontanoyl-CoA + NADP+  (cytosol)
   Genes: (SJ14174) or (SJ01884)

13. RXN-20344
   malonyl-CoA + dotriacontanoyl-CoA + H+ -> 3-oxotetratriacontanoyl-CoA + CO2 + CoA  (cytosol)
   Genes: (SJ11672) or (SJ00613) or (SJ09858) or (SJ05624) or (SJ06616) or (SJ19629)

14. RXN-20345
   3-oxotetratriacontanoyl-CoA + NADPH + H+ -> NADP+ + (3R)-3-hydroxytetratriacontanoyl-CoA  (cytosol)
   Genes: (SJ08397) or (SJ06969)

15. RXN-20346
   (3R)-3-hydroxytetratriacontanoyl-CoA -> trans-tetratriaconta-2-enoyl-CoA + H2O  (cytosol)
   Genes: (SJ00783) or (SJ06882) or (SJ05818)

16. RXN-20347
   trans-tetratriaconta-2-enoyl-CoA + NADPH + H+ -> tetratriacontanoyl-CoA + NADP+  (cytosol)
   Genes: (SJ14174) or (SJ01884)

17. RXN-20348
   malonyl-CoA + tetratriacontanoyl-CoA + H+ -> 3-oxohexatriacontanoyl-CoA + CO2 + CoA  (cytosol)
   Genes: (SJ11672) or (SJ00613) or (SJ09858) or (SJ05624) or (SJ06616) or (SJ19629)

18. RXN-20349
   3-oxohexatriacontanoyl-CoA + NADPH + H+ -> (3R)-3-hydroxyhexatriacontanoyl-CoA + NADP+  (cytosol)
   Genes: (SJ08397) or (SJ06969)

19. RXN-20350
   (3R)-3-hydroxyhexatriacontanoyl-CoA -> trans-hexatriaconta-2-enoyl-CoA + H2O  (cytosol)
   Genes: (SJ00783) or (SJ06882) or (SJ05818)

20. RXN-20351
   trans-hexatriaconta-2-enoyl-CoA + NADPH + H+ -> hexatriacontanoyl-CoA + NADP+  (cytosol)
   Genes: (SJ14174) or (SJ01884)

Genes: SJ11672, SJ00613, SJ09858, SJ05624, SJ06616, SJ19629, SJ08397, SJ06969, SJ00783, SJ06882, SJ05818, SJ14174, SJ01884